Transport, Outer Membrane Porin in Comamonas granuli NBRC 101663
Subsystem of EMBL GEMs Comamonas granuli NBRC 101663, a genome-scale metabolic model of Comamonas granuli NBRC 101663. It holds 30 reactions and 1 gene.
The model file names no subsystems; reactions are grouped by the subsystem or pathway that their identifiers have in BiGG, VMH, KEGG or MetaCyc, so a group may be only a fragment of its pathway.

- L-alanine-D-glutamate-meso-2,6-diaminoheptanedioate [extracellular space] ⇌ L-alanine-D-glutamate-meso-2,6-diaminoheptanedioate [periplasm]. LalaDgluMdap (tripeptide) transport via diffusion (extracellular to periplasm), no gene assigned.
- L-Asparagine [extracellular space] ⇌ L-Asparagine [periplasm]. L-asparagine transport via diffusion (extracellular to periplasm), no gene assigned.
- Cys-Gly [extracellular space] ⇌ Cys-Gly [periplasm]. L-Cysteinylglycine transport via diffusion (extracellular to periplasm), no gene assigned.
- Cu2+ [extracellular space] ⇌ Cu2+ [periplasm]. Copper (Cu+2) transport via diffusion (extracellular to periplasm), no gene assigned.
- Decanoate (n-C10:0) [extracellular space] ⇌ Decanoate (n-C10:0) [periplasm]. Decanoate transport via diffusion (extracellular to periplasm), no gene assigned.
- D-Lactate [extracellular space] ⇌ D-Lactate [periplasm]. D-lactate transport via diffusion (extracellular to periplasm), no gene assigned.
- Sn-Glycero-3-phosphocholine [extracellular space] ⇌ Sn-Glycero-3-phosphocholine [periplasm]. Glycero-3-phosphocholine transport via diffusion (extracellular to periplasm), no gene assigned.
- Sn-Glycero-3-phosphoethanolamine [extracellular space] ⇌ Sn-Glycero-3-phosphoethanolamine [periplasm]. Glycero-3-phosphoethanolamine transport via diffusion (extracellular to periplasm), no gene assigned.
- Sn-Glycero-3-phospho-1-inositol [extracellular space] ⇌ Sn-Glycero-3-phospho-1-inositol [periplasm]. Glycero-3-phospho-1-inositol transport via diffusion (extracellular to periplasm), no gene assigned.
- Glycerophosphoserine [extracellular space] ⇌ Glycerophosphoserine [periplasm]. Glycerophosphserine transport via diffusion (extracellular to periplasm), no gene assigned.
- L-Glutamine [extracellular space] ⇌ L-Glutamine [periplasm]. L-glutamine transport via diffusion (extracellular to periplasm), no gene assigned.
- Glycerol 2-phosphate [extracellular space] ⇌ Glycerol 2-phosphate [periplasm]. Glycerol-2-phosphate transport via diffusion (extracellular to periplasm), no gene assigned.
- H2O [extracellular space] ⇌ H2O [periplasm]. H2O transport via diffusion (extracellular to periplasm), encoded by WP_042422796.1 (can also be spontaneous).
- Hexanoate (n-C6:0) [extracellular space] ⇌ Hexanoate (n-C6:0) [periplasm]. Hexanoate transport via diffusion (extracellular to periplasm), no gene assigned.
- L-Isoleucine [extracellular space] ⇌ L-Isoleucine [periplasm]. L-isoleucine transport via diffusion (extracellular to periplasm), no gene assigned.
- L-Lactate [extracellular space] ⇌ L-Lactate [periplasm]. L-lactate transport via diffusion (extracellular to periplasm), no gene assigned.
- Molybdate [extracellular space] ⇌ Molybdate [periplasm]. Molybdate transport via diffusion (extracellular to periplasm), no gene assigned.
- Nitrous oxide [extracellular space] ⇌ Nitrous oxide [periplasm]. Nitrious oxide transport via diffusion (extracellular to periplasm), no gene assigned.
- Ammonium [extracellular space] ⇌ Ammonium [periplasm]. Ammonia transport via diffusion (extracellular to periplasm), spontaneous (no gene).
- Nitrate [extracellular space] ⇌ Nitrate [periplasm]. Nitrate transport via diffusion (extracellular to periplasm), no gene assigned.
- Octanoate (n-C8:0) [extracellular space] ⇌ Octanoate (n-C8:0) [periplasm]. Octanoate transport via diffusion (extracellular to periplasm), no gene assigned.
- Propionate (n-C3:0) [extracellular space] ⇌ Propionate (n-C3:0) [periplasm]. Propionate transport via diffusion, no gene assigned.
- L-Prolinylglycine [extracellular space] ⇌ L-Prolinylglycine [periplasm]. L-Prolinylglycine transport via diffusion (extracellular to periplasm), no gene assigned.
- Putrescine [extracellular space] ⇌ Putrescine [periplasm]. Putrescine transport via diffusion (extracellular to periplasm), no gene assigned.
- D-Ribose [extracellular space] ⇌ D-Ribose [periplasm]. Ribose transport via diffusion (extracellular to periplasm), no gene assigned.
- Sulfite [extracellular space] ⇌ Sulfite [periplasm]. Sulfite transport via diffusion (extracellular to periplasm), no gene assigned.
- Sulfate [extracellular space] ⇌ Sulfate [periplasm]. Sulfate transport via diffusion (extracellular to periplasm), no gene assigned.
- Tetrathionate [extracellular space] ⇌ Tetrathionate [periplasm]. Tetrathionate transport via diffusion extracellular to periplasm, no gene assigned.
- L-Threonine [extracellular space] ⇌ L-Threonine [periplasm]. L-threonine transport via diffusion (extracellular to periplasm), no gene assigned.
- Uracil [extracellular space] ⇌ Uracil [periplasm]. Uracil transport via diffusion (extracellular to periplasm), no gene assigned.